UDP-α-D-glucose biosynthesis

Organism: Solanum tuberosum
Source: PotatoCyc table of 20230103 (computationally predicted pathway/genome database)

Identifier: PWY-7343
Synonyms: UDP-D-glucose biosynthesis
Pathway class: UDP-sugar Biosynthesis
Part of: sucrose biosynthesis I (from photosynthesis)
Evidence in the reference record: experimental

Summary (from the reference record of this pathway):
D-glucose is an extremely abundant monosaccharide that is used as an energy source in most organisms, from bacteria to humans. In humans D-glucose is the key source of energy, through aerobic respiration, but other organisms can also metabolize glucose by anaerobic respiration and fermentation. D-Glucose is also used as a precursor for the synthesis of several important substances, such as cellulose and chitin. Many organisms store glucose as an energy and carbon reserve in the form of polymers such as starch and glycogen. In addition, D-glucose is often added onto certain proteins and lipids through glycosylation, which is often critical for their functioning. The form of D-glucose used in biosynthesis is the activated sugar-nucleotide form, and usually the UDP-derived form UDP-α-D-glucose. This common activated form of glucose participates in a variety of enzymatic reactions in the cell, including the synthesis of many polysaccharaides (such as glycogen, starch, laminarin and cellulose), disaccharides (such as sucrose and α,α-trehalose) and a very large number of β-glucosides. It is also the starting molecule for the synthesis of many modified sugars that participate in the synthesis of surface polysaccharides such as the O-antigens of Gram-negative bacteria and the S-layer of Gram-positive bacteria (see superpathway of UDP-glucose-derived O-antigen building blocks biosynthesis). UDP-α-D-glucose can be converted by the enzyme EC 5.1.3.2, UDP-glucose 4-epimerase into UDP-α-D-galactose, which is a precursor for many polysaccharides on its own. It has been suggested that UDP-D-glucose can also act as an extracellular signaling molecule [PMID 12695547].

Steps:
1. D-glucopyranose 6-phosphate <=> α-D-glucopyranose 1-phosphate (EC 5.4.2.2; PHOSPHOGLUCMUT-RXN)
   enzyme: α-phosphoglucomutase, encoded by pgm II
   enzyme: phosphoglucomutase, encoded by Soltu.DM.03G016410, Soltu.DM.03G016420, Soltu.DM.04G000070, Soltu.DM.04G015010, Soltu.DM.05G013630, Soltu.DM.07G015450, Soltu.DM.07G015460
2. α-D-glucopyranose 1-phosphate + UTP + H+ <=> UDP-α-D-glucose + diphosphate (EC 2.7.7.64, 2.7.7.9; GLUC1PURIDYLTRANS-RXN)
   enzyme: UTP—glucose-1-phosphate uridylyltransferase, encoded by Soltu.DM.01G028790, Soltu.DM.02G011330, Soltu.DM.05G024440, Soltu.DM.06G010090, Soltu.DM.11G001030, Soltu.DM.04G024810

Genes (14): pgm II, Soltu.DM.03G016410, Soltu.DM.03G016420, Soltu.DM.04G000070, Soltu.DM.04G015010, Soltu.DM.05G013630, Soltu.DM.07G015450, Soltu.DM.07G015460, Soltu.DM.01G028790, Soltu.DM.02G011330, Soltu.DM.05G024440, Soltu.DM.06G010090, Soltu.DM.11G001030, Soltu.DM.04G024810
